# RNA processing > RNA homeostasis > NMD Nonsense-Mediated Decay > co-effector protein (UPF3)

Organism: Oryza sativa Japonica Group
Source: MapMan bin assignment (MapMan store resource 541)

Genes assigned to this bin (1):
- LOC4335928 (regulator of nonsense transcripts UPF3)

Identifier: 16.4.6.5
Parent bin: RNA processing > RNA homeostasis > NMD Nonsense-Mediated Decay
